L-tryptophan biosynthesis in Flavisolibacter ginsenosidimutans

Class: Amino-acid biosynthesis. Proteins placed by automatic annotation (unreviewed entries).

Sub-pathway: L-tryptophan from chorismate
Step 2 of 5: anthranilate phosphoribosyltransferase (EC 2.4.2.18). Genes: trpD (FSB75_21095, A0A5B8UPB5)
  N-(5-phospho-beta-D-ribosyl)anthranilate + diphosphate = 5-phospho-alpha-D-ribose 1-diphosphate + anthranilate [RHEA:11768]
Step 3 of 5: phosphoribosylanthranilate isomerase (EC 5.3.1.24). Genes: trpF (FSB75_21105, A0A5B8UNW8)
  N-(5-phospho-beta-D-ribosyl)anthranilate = 1-(2-carboxyphenylamino)-1-deoxy-D-ribulose 5-phosphate [RHEA:21540]
Step 4 of 5: indole-3-glycerol-phosphate synthase (EC 4.1.1.48). Genes: trpC (FSB75_21100, A0A5B8UNQ0)
  1-(2-carboxyphenylamino)-1-deoxy-D-ribulose 5-phosphate + H(+) = (1S,2R)-1-C-(indol-3-yl)glycerol 3-phosphate + CO2 + H2O [RHEA:23476]
Step 5 of 5: tryptophan synthase (EC 4.2.1.20). Genes: trpA (FSB75_21125, A0A5B8UPL4), trpB (FSB75_21115, A0A5B8UQN9)
  (1S,2R)-1-C-(indol-3-yl)glycerol 3-phosphate + L-serine = D-glyceraldehyde 3-phosphate + L-tryptophan + H2O [RHEA:10532]
